L-isoleucine biosynthesis in Leifsonia naganoensis

Class: Amino-acid biosynthesis. Proteins placed by automatic annotation (unreviewed entries).

Sub-pathway: 2-oxobutanoate from L-threonine
Step 1 of 1: threonine ammonia-lyase (EC 4.3.1.19). Genes: HNR14_003116 (A0A853DXY9)
  L-threonine = 2-oxobutanoate + NH4(+) [RHEA:22108]

Sub-pathway: L-isoleucine from 2-oxobutanoate
Step 1 of 4: acetolactate synthase (EC 2.2.1.6). Genes: HNR14_004095 (A0A853DXR6), HNR14_004096 (A0A853DZ73)
  2 pyruvate + H(+) = (2S)-2-acetolactate + CO2 [RHEA:25249]
Step 2 of 4: ketol-acid reductoisomerase (NADP(+)) (EC 1.1.1.86); ketol-acid reductoisomerase [NAD(P)(+)] (EC 1.1.1.383). Genes: ilvC (HNR14_004094, A0A853DW76)
  (2R)-2,3-dihydroxy-3-methylbutanoate + NADP(+) = (2S)-2-acetolactate + NADPH + H(+) [RHEA:22068]
  (2R,3R)-2,3-dihydroxy-3-methylpentanoate + NADP(+) = (S)-2-ethyl-2-hydroxy-3-oxobutanoate + NADPH + H(+) [RHEA:13493]
Step 3 of 4: dihydroxy-acid dehydratase (EC 4.2.1.9). Genes: ilvD (HNR14_002189, A0A853DP96), ilvD (HNR14_004097, A0A853DT61)
  (2R,3R)-2,3-dihydroxy-3-methylpentanoate = (S)-3-methyl-2-oxopentanoate + H2O [RHEA:27694]
  (2R)-2,3-dihydroxy-3-methylbutanoate = 3-methyl-2-oxobutanoate + H2O [RHEA:24809]
Step 4 of 4: branched-chain-amino-acid transaminase (EC 2.6.1.42). Genes: HNR14_004085 (A0A853DXQ8)
  L-isoleucine + 2-oxoglutarate = (S)-3-methyl-2-oxopentanoate + L-glutamate [RHEA:24801]
  L-valine + 2-oxoglutarate = 3-methyl-2-oxobutanoate + L-glutamate [RHEA:24813]
  L-leucine + 2-oxoglutarate = 4-methyl-2-oxopentanoate + L-glutamate [RHEA:18321]
